MapMan bin: Secondary metabolism > phenolics > flavonoid biosynthesis > flavanones > chalcone isomerase
Species: Lotus japonicus
Database: MapMan bin assignment (PLAZA 5.0)
Identifier: 9.2.2.3.1
Parent bin: Secondary metabolism > phenolics > flavonoid biosynthesis > flavanones

Genes assigned to this bin (5):
Lj1g0023491, Lj5g0004759, Lj5g0007558, Lj5g0014981, Lj5g0021768
